Galactose metabolism - Lysinibacillus macroides
KEGG pathway lmac00052
Organism: Lysinibacillus macroides (Prokaryotes > Bacteria > Bacilli > Lysinibacillus)
Projected from a reference pathway through KEGG orthologs, so not all of it need apply to this organism.
Class: Metabolism > Carbohydrate metabolism

## Reactions
UDP-alpha-D-galactose <=> UDP-glucose. UDP-glucose <=> UDP-alpha-D-galactose (R00291, EC 5.1.3.2). Catalysed by UDP-glucose 4-epimerase: galE (I6G82_15315).
D-Tagatose 6-phosphate <=> D-Tagatose 1,6-bisphosphate. D-Tagatose 6-phosphate + ATP <=> D-Tagatose 1,6-bisphosphate + ADP (R03236, EC 2.7.1.11, 2.7.1.144). Catalysed by 6-phosphofructokinase 1: pfkA (I6G82_03085); tagatose 6-phosphate kinase: I6G82_12060.
D-Tagatose 1,6-bisphosphate <=> Glycerone phosphate + D-Glyceraldehyde 3-phosphate (R01069, EC 4.1.2.40). Catalysed by tagatose 1,6-diphosphate aldolase: I6G82_11990.
D-Tagatose 6-phosphate <=> D-Tagatose 1,6-bisphosphate. CTP + D-Tagatose 6-phosphate <=> CDP + D-Tagatose 1,6-bisphosphate (R03237, EC 2.7.1.11). Catalysed by 6-phosphofructokinase 1: pfkA.
D-Tagatose 6-phosphate <=> D-Tagatose 1,6-bisphosphate. UTP + D-Tagatose 6-phosphate <=> UDP + D-Tagatose 1,6-bisphosphate (R03238, EC 2.7.1.11). Catalysed by 6-phosphofructokinase 1: pfkA.
D-Tagatose 6-phosphate <=> D-Tagatose 1,6-bisphosphate. ITP + D-Tagatose 6-phosphate <=> IDP + D-Tagatose 1,6-bisphosphate (R03239, EC 2.7.1.11). Catalysed by 6-phosphofructokinase 1: pfkA.
D-Glucose 1-phosphate <=> alpha-D-Glucose 6-phosphate (R00959, EC 5.4.2.2). Catalysed by phosphoglucomutase: I6G82_15265.
